5-aminoimidazole ribonucleotide biosynthesis I

Organism: Rosa multiflora
Source: RmultifloraCyc enzyme list, placed on PMN pathways by enzyme name (computationally predicted pathway/genome database)

Identifier: PWY-6121
Pathway class: 5-Aminoimidazole Ribonucleotide Biosynthesis
Part of: superpathway of purine nucleotides de novo biosynthesis I
Linked pathways: glycine -> glycine biosynthesis I; 5-amino-1-(5-phospho-β-D-ribosyl)imidazole -> inosine-5'-phosphate biosynthesis I
Evidence in the reference record: experimental

Summary (from the reference record of this pathway):
5-amino-1-(5-phospho-β-D-ribosyl)imidazole (AIR) is a key intermediate in the biosynthesis of purine nocleotides and thiamine. It is synthesized from 5-phospho-α-D-ribose 1-diphosphate (PRPP) in 5 steps, catalyzed by the enzymes amidophosphoribosyl transferase, phosphoribosylamine-glycine ligase, phosphoribosylglycinamide formyltransferase, phosphoribosylformylglycinamide synthetase and phosphoribosylformylglycinamide cyclo-ligase. The pathway is highly conserved among organisms, but its regulation and the organization of the genes encoding the enzymes vary. Regulation of the pathway has been well studied in microbes such as Escherichia coli, Bacillus subtilis and Saccharomyces cerevisiae, but little is known about its regulation in higher eukaryotes [PMID 8938402]. Some organisms, such as the mycoplasmas, do not biosynthesize purine and pyrimidine bases de novo and must rely on salvage pathways [PMID 11737647].

Reactions in order:
1. 5-phospho-α-D-ribose 1-diphosphate + L-glutamine + H2O => 5-phospho-β-D-ribosylamine + diphosphate + L-glutamate (EC 2.4.2.14; PRPPAMIDOTRANS-RXN)
   enzyme: amidophosphoribosyltransferase, encoded by RMU_SC0002404.1_G000018, RMU_SC0002404.1_G000024, RMU_SC0008184.1_G000006, RMU_CO8446293.1_G000001
2. 5-phospho-β-D-ribosylamine + ATP + glycine => H+ + ADP + phosphate + N1-(5-phospho-β-D-ribosyl)glycinamide (EC 6.3.4.13; GLYRIBONUCSYN-RXN)
   no enzyme is linked to this step in the database
3. an N10-formyltetrahydrofolate + N1-(5-phospho-β-D-ribosyl)glycinamide => a tetrahydrofolate + N2-formyl-N1-(5-phospho-β-D-ribosyl)glycinamide + H+ (EC 2.1.2.2; GART-RXN)
   enzyme: phosphoribosylglycinamide formyltransferase, encoded by RMU_SSC0000262.1_G000002, RMU_SC0013012.1_G000010
4. ATP + N2-formyl-N1-(5-phospho-β-D-ribosyl)glycinamide + L-glutamine + H2O => H+ + L-glutamate + ADP + phosphate + 2-(formamido)-N1-(5-phospho-β-D-ribosyl)acetamidine (EC 6.3.5.3; FGAMSYN-RXN)
   enzyme: phosphoribosylformylglycinamide synthetase, encoded by RMU_SC0000014.1_G000038, RMU_SC0014425.1_G000005, RMU_SC0000800.1_G000015, RMU_SC0001311.1_G000031, RMU_SC0002983.1_G000064, RMU_SC0008770.1_G000021, RMU_SC0009895.1_G000009, RMU_SC0011973.1_G000004, RMU_SSC0000278.1_G000017
5. ATP + 2-(formamido)-N1-(5-phospho-β-D-ribosyl)acetamidine => H+ + ADP + phosphate + 5-amino-1-(5-phospho-β-D-ribosyl)imidazole (EC 6.3.3.1; AIRS-RXN)
   enzyme: phosphoribosylformylglycinamide cyclo-ligase, encoded by RMU_SC0000516.1_G000020, RMU_SC0006359.1_G000002, RMU_SC0006959.1_G000003, RMU_SC0001301.1_G000084, RMU_SC0001617.1_G000038, RMU_SC0001879.1_G000031, RMU_SC0001992.1_G000024, RMU_SC0002009.1_G000005, RMU_SC0002700.1_G000002, RMU_SC0003499.1_G000032, RMU_SC0010520.1_G000009

Genes (26): RMU_SC0002404.1_G000018, RMU_SC0002404.1_G000024, RMU_SC0008184.1_G000006, RMU_CO8446293.1_G000001, RMU_SSC0000262.1_G000002, RMU_SC0013012.1_G000010, RMU_SC0000014.1_G000038, RMU_SC0014425.1_G000005, RMU_SC0000800.1_G000015, RMU_SC0001311.1_G000031, RMU_SC0002983.1_G000064, RMU_SC0008770.1_G000021, RMU_SC0009895.1_G000009, RMU_SC0011973.1_G000004, RMU_SSC0000278.1_G000017, RMU_SC0000516.1_G000020, RMU_SC0006359.1_G000002, RMU_SC0006959.1_G000003, RMU_SC0001301.1_G000084, RMU_SC0001617.1_G000038, RMU_SC0001879.1_G000031, RMU_SC0001992.1_G000024, RMU_SC0002009.1_G000005, RMU_SC0002700.1_G000002, RMU_SC0003499.1_G000032, RMU_SC0010520.1_G000009
